Cell wall organisation > pectin > rhamnogalacturonan I > modification and degradation > rhamnogalacturonan-I O-acetyltransferase (TBL)
Oryza sativa Japonica Group, MapMan bin assignment (MapMan store resource 541)

Identifier: 21.3.2.2.2
Parent bin: Cell wall organisation > pectin > rhamnogalacturonan I > modification and degradation

Genes assigned to this bin (2):
- LOC4349771 (protein trichome birefringence-like 10)
- LOC4351490 (protein trichome birefringence-like 11)
